Organism: Roseovarius azorensis. Proteins placed by automatic annotation (unreviewed entries).

Sub-pathway: L-alanine and anthranilate from L-kynurenine
Step 1 of 1: kynureninase (EC 3.7.1.3). Genes: kynU (SAMN05443999_10885, A0A1H7T946)
  3-hydroxy-L-kynurenine + H2O = 3-hydroxyanthranilate + L-alanine + H(+) [RHEA:25143]
  L-kynurenine + H2O = anthranilate + L-alanine + H(+) [RHEA:16813]

Pathway: L-kynurenine degradation (amino-acid degradation) in Roseovarius azorensis.
